Reactions with no subsystem in unclassified Oscillibacter (metagenomic species pangenome msp_1062) (part 2 of 2)
Subsystem of Gut microbiome atlas model msp_1062, a genome-scale metabolic model of unclassified Oscillibacter (metagenomic species pangenome msp_1062). It holds 314 reactions.

- H2O + three disacharide linked murein units (pentapeptide crosslinked tetrapeptide (A2pm->D-ala) tetrapeptide corsslinked tetrapeptide (A2pm->D-ala)) (middle of chain) <-> D-Alanine + three disacharide linked murein units (tetrapeptide crosslinked tetrapeptide (A2pm->D-ala) & tetrapeptide corsslinked tetrapeptide (A2pm->D-ala)) (middle of chain) in the cytosol. murein D,D-carboxypeptidase (murein5px4px4p) (periplasm) (EC 3.4.16.4), no gene assigned.
- H2O + two linked disacharide pentapeptide murein units (uncrosslinked, middle of chain) <-> D-Alanine + two linked disacharide pentapeptide and tetrapeptide murein units (uncrosslinked, middle of chain) in the cytosol. murein D,D-carboxypeptidase (murein5p5p) (periplasm) (EC 3.4.16.4), no gene assigned.
- H2O + two linked disacharide pentapeptide and tetrapeptide murein units (uncrosslinked, middle of chain) <-> D-Alanine + two linked disacharide tetrapeptide murein units (uncrosslinked, middle of chain) in the cytosol. murein D,D-carboxypeptidase (murein5p4p) (periplasm) (EC 3.4.16.4), no gene assigned.
- H2O + two linked disacharide pentapeptide and tripeptide murein units (uncrosslinked, middle of chain) <-> D-Alanine + two linked disacharide tetrapeptide and tripeptide murein units (uncrosslinked, middle of chain) in the cytosol. murein D,D-carboxypeptidase (murein5p3p) (periplasm) (EC 3.4.16.4), no gene assigned.
- H2O + two linked disacharide tetrapeptide and tripeptide murein units (uncrosslinked, middle of chain) <-> D-Alanine + two linked disacharide tripeptide murein units (uncrosslinked, middle of chain) in the cytosol. murein L,D-carboxypeptidase (murein4p3p) (periplasm) (EC 3.4.17.13), no gene assigned.
- H2O + two disacharide linked murein units, pentapeptide crosslinked tetrapeptide (A2pm->D-ala) (middle of chain) <-> two linked disacharide pentapeptide and tetrapeptide murein units (uncrosslinked, middle of chain) in the cytosol. murein D,D-endopeptidase (murein5px4p) (periplasm), no gene assigned.
- H2O + 5'-Ribonucleotide -> Phosphate + H+ + Ribonucleoside in the cytosol. 5'-ribonucleotide phosphohydrolase (EC 3.1.3.5), no gene assigned.
- ATP + CoA + H+ + fa1 -> PPi + AMP + fa1coa in the cytosol. FACOAL140(ISO) (EC 6.2.1.3), no gene assigned.
- ATP + CoA + H+ + fa4 -> PPi + AMP + fa4coa in the cytosol. FACOAL150(anteiso) (EC 6.2.1.3), no gene assigned.
- ATP + CoA + H+ + fa3 -> PPi + AMP + fa3coa in the cytosol. FACOAL150(ISO) (EC 6.2.1.3), no gene assigned.
- ATP + CoA + H+ + fa6 -> PPi + AMP + fa6coa in the cytosol. FACOAL160(ISO) (EC 6.2.1.3), no gene assigned.
- ATP + CoA + H+ + fa12 -> PPi + AMP + fa12coa in the cytosol. FACOAL170(anteiso) (EC 6.2.1.3), no gene assigned.
- ATP + CoA + H+ + fa11 -> PPi + AMP + fa11coa in the cytosol. FACOAL170(ISO) (EC 6.2.1.3), no gene assigned.
- H2O2 + 2 Cl- + 2 RH <-> 2 H2O + 2 RCl in the cytosol. Chloride:hydrogen-peroxide oxidoreductase (EC 1.11.1.10), no gene assigned.
- H2O2 + Cl- + RH <-> 2 H2O + RCl in the cytosol. chloride:hydrogen-peroxide oxidoreductase (EC 1.11.1.10), no gene assigned.
- NADH + NH3 + 2-Oxo acid -> H2O + NAD + alpha-Amino acid in the cytosol. rxn05778 (EC 1.4.1.1, 1.4.1.2, 1.4.1.3, 1.4.1.4, 1.4.1.5, 1.4.1.7, 1.4.1.8, 1.4.1.9, 1.4.1.10, 1.4.1.12, 1.4.1.15, 1.4.1.19, 1.4.1.20), no gene assigned.
- NADPH + NH3 + 2-Oxo acid -> H2O + NADP + alpha-Amino acid in the cytosol. rxn05779 (EC 1.4.1.1, 1.4.1.2, 1.4.1.3, 1.4.1.4, 1.4.1.5, 1.4.1.7, 1.4.1.8, 1.4.1.9, 1.4.1.10, 1.4.1.12, 1.4.1.15, 1.4.1.19, 1.4.1.20), no gene assigned.
- NADH + H+ + Ketone -> NAD + Secondary alcohol in the cytosol. Secondary_alcohol:NAD+ oxidoreductase (EC 1.1.1.1), no gene assigned.
- H2O + Phosphate monoester -> Phosphate + Alcohol + H+ in the cytosol. Orthophosphoric-monoester phosphohydrolase (alkaline optimum) (EC 3.1.3.1, 3.1.3.2), no gene assigned.
- 2 NADH + H+ + L-Histidine -> H2O + 2 NAD + L-Histidinal in the cytosol. L-Histidinal:NAD+ oxidoreductase (EC 1.1.1.23), no gene assigned.
- 2 H2O + Lecithin -> 2 Carboxylic acid + 2 H+ + Glycerophosphocholine in the cytosol. 2-Lysophosphatidylcholine acylhydrolase (EC 3.1.1.5), no gene assigned.
- (2R,3S)-2,3-Dimethylmalate -> Pyruvate + Propionate in the cytosol. 2,3-Dimethylmalate pyruvate-lyase (EC 4.1.3.32), no gene assigned.
- H2O + Triglyceride -> Carboxylic acid + H+ + 1,2-Diacyl-sn-glycerol in the cytosol. triacylglycerol acylhydrolase (EC 3.1.1.3, 3.1.1.34, 3.1.1.79), no gene assigned.
- H2O + 1,2-Diacyl-sn-glycerol -> Carboxylic acid + H+ + 2-Glyceride in the cytosol. 1,2-Diacyl-sn-glycerol acylhydrolase (EC 3.1.1.3), no gene assigned.
- NADH + H+ + Q -> NAD + QH2 in the cytosol. NADH:ubiquinone oxidoreductase (EC 1.6.5.3), no gene assigned.
- (R)-3-Hydroxyacyl-CoA <-> H2O + cis-2,3-Dehydroacyl-CoA in the cytosol. (3R)-3-Hydroxyacyl-CoA hydro-lyase (EC 4.2.1.17), no gene assigned.
- 5-10-Methylenetetrahydrofolate + FADH2 + tRNA UpsiC -> FAD + Tetrahydrofolate + tRNA TpsiC in the cytosol. 5,10-Methylenetetrahydrofolate:tRNA-UpsiC (EC 2.1.1.74), no gene assigned.
- Base Q + tRNA guanine -> H+ + Guanine + tRNA queuine in the cytosol. tRNA-guanine:queuine tRNA-ribosyltransferase (EC 2.4.2.29), no gene assigned.
- H2O + Monoamide of a dicarboxylic acid -> NH3 + Dicarboxylate in the cytosol. Monoamide of a dicarboxylic acid amidohydrolase (EC 3.5.1.3), no gene assigned.
- H2O + (S)-2-Haloacid <-> 2 H+ + Halide + (R)-2-Hydroxyacid in the cytosol. (S)-2-haloacid halidohydrolase (EC 3.8.1.2, 3.8.1.10), no gene assigned.
- H2O + Monocarboxylic acid amide -> NH3 + Carboxylic acid in the cytosol. Monocarboxylic acid amide amidohydrolase (EC 3.5.1.4), no gene assigned.
- NAD + Protein dithiol -> NADH + H+ + Protein disulfide in the cytosol. NADH:protein-disulfide oxidoreductase (EC 1.8.1.8), no gene assigned.
- NADP + Protein dithiol <-> NADPH + H+ + Protein disulfide in the cytosol. NADPH:protein-disulfide oxidoreductase (EC 1.8.1.8), no gene assigned.
- H2O + N-Substituted aminoacyl-tRNA -> H+ + tRNA + N-Substituted amino acid in the cytosol. Aminoacyl-tRNA aminoacylhydrolase (EC 3.1.1.29), no gene assigned.
- ATP + H+ + BIOT + Apo-[acetyl-CoA carboxylase] -> PPi + AMP + Holo-[acetyl-CoA carboxylase] in the cytosol. Biotin:apo-[acetyl-CoA:carbondioxide ligase (ADP-forming)] ligase (EC 6.3.4.15), no gene assigned.
- H2O + GM1 -> Galactose + GM2 in the cytosol. D-Galactosyl-N-acetyl-D-galactosaminyl-(N-acetylneuraminyl)-D- (EC 3.2.1.23), no gene assigned.
- S-Adenosyl-L-methionine + Dihydroflavodoxin + [Formate C-acetyltransferase]-glycine <-> L-Methionine + 5'-Deoxyadenosine + Flavodoxin semiquinone + [Formate C-acetyltransferase]-glycin-2-yl radical in the cytosol. Formate acetyltransferase-glycine (EC 1.97.1.4), no gene assigned.
- H2O + L-Methionine + trdox <-> trdrd + L-Methionine (S)-S-oxide in the cytosol. L-methionine:thioredoxin-disulfide S-oxidoreductase (EC 1.8.4.11, 1.8.4.13), no gene assigned.
- H2S2O3 + O-Acetyl-L-serine + trdrd -> Acetate + Sulfite + L-Cysteine + trdox in the cytosol. cysteine synthase (Thiosulfate) (EC 4.2.99.8, 2.5.1.47, 2.5.1.49), no gene assigned.
- Succinate + Cystathionine <-> L-Cysteine + O-Succinyl-L-homoserine in the cytosol. O-Succinyl-L-homoserine succinate-lyase (adding cysteine) (EC 2.5.1.48, 4.2.99.9), no gene assigned.
- Glycine + H+ + L-Cysteine + D-Xylulose5-phosphate + O-Acetyl-L-homoserine -> 3 H2O + CO2 + NH3 + Pyruvate + Acetate + GABA + 4-Methyl-5--2-phosphoethyl-thiazole in the cytosol. thiazole phosphate synthesis (xylulose 5-phosphate), yeast-specific, no gene assigned.
- H2O + trdox + Peptide-L-methionine <-> trdrd + Peptide-L-methionine (S)-S-oxide in the cytosol. peptide-L-methionine:thioredoxin-disulfide S-oxidoreductase (EC 1.8.4.11), no gene assigned.
- Ribonucleoside triphosphate + trdrd -> H2O + 2'-Deoxyribonucleoside triphosphate + trdox in the cytosol. 2'-Deoxyribonucleoside triphosphate:oxydized-thioredoxin (EC 1.17.4.2), no gene assigned.
- H2O + Cyanoglycoside -> D-Glucose + Cyanohydrin in the cytosol. Cyanoglycoside glucohydrolase (EC 3.2.1.21), no gene assigned.
- cis-3-Chloro-2-propene-1-ol -> 2 H+ + cis-3-Chloroallyl aldehyde in the cytosol. rxn06889 (EC 1.1.1.1), no gene assigned.
- 2 H+ + O2- + Reduced rubredoxin <-> H2O2 + Oxidized rubredoxin in the cytosol. rubredoxin:superoxide oxidoreductase (EC 1.15.1.2), no gene assigned.
- H2O + Amide -> NH3 + Carboxylic acid in the cytosol. rxn07056 (EC 3.5.1.1, 3.5.1.2, 3.5.1.3, 3.5.1.4, 3.5.1.5, 3.5.1.6, 3.5.1.12, 3.5.1.19, 3.5.1.20, 3.5.1.29, 3.5.1.30, 3.5.1.35, 3.5.1.38, 3.5.1.42, 3.5.1.43, 3.5.1.44), no gene assigned.
- NH3 + Amide -> H2O + H+ + Amidines in the cytosol. rxn07059 (EC 3.5.3.5, 3.5.3.6, 3.5.3.9, 3.5.3.12, 3.5.3.13), no gene assigned.
- NADPH + H+ + 3-oxo-cis-dodec-5-enoyl-[acyl-carrier protein] -> NADP + (R)-3-hydroxy-cis-dodec-5-enoyl-[acyl-carrier protein] in the cytosol. 3-oxoacyl-[acyl-carrier-protein] reductase (n-C12:1) (EC 1.1.1.100), no gene assigned.
- NADPH + H+ + 3-oxo-cis-myristol-7-eoyl-[acyl-carrier protein] -> NADP + (R)-3-hydroxy-cis-myristol-7-eoyl-[acyl-carrier protein] in the cytosol. 3-oxoacyl-[acyl-carrier-protein] reductase (n-C14:1) (EC 1.1.1.100), no gene assigned.
- NADPH + H+ + 3-oxo-cis-palm-9-eoyl-[acyl-carrier protein] -> NADP + (R)-3-hydroxy-cis-palm-9-eoyl-[acyl-carrier protein] in the cytosol. 3-oxoacyl-[acyl-carrier-protein] reductase (n-C16:1) (EC 1.1.1.100), no gene assigned.
- NADPH + H+ + 3-Oxooctadecanoyl-[acyl-carrier protein] -> NADP + R-3-Hydroxyoctadecanoyl-acyl-carrierprotein- in the cytosol. 3-oxoacyl-[acyl-carrier-protein] reductase (n-C18:0) (EC 1.1.1.100), no gene assigned.
- NADPH + H+ + 3-oxo-cis-vacc-11-enoyl-[acyl-carrier protein] -> NADP + (R)-3-hydroxy-cis-vacc-11-enoyl-[acyl-carrier protein] in the cytosol. 3-oxoacyl-[acyl-carrier-protein] reductase (n-C18:1) (EC 1.1.1.100), no gene assigned.
- NADPH + H+ + Acetoacetyl-ACP -> NADP + (R)-3-Hydroxyacyl-[acyl-carrier protein] in the cytosol. 3-oxoacyl-[acyl-carrier-protein] reductase (n-C4:0) (EC 1.1.1.100), no gene assigned.
- H2O + Arbutin-6P -> D-glucose-6-phosphate + Quinol in the cytosol. Arbutin 6-phosphate glucohydrolase (EC 3.2.1.86), no gene assigned.
- 2 GSH + 2 H+ + Arsenate <-> H2O + Oxidized glutathione + Arsenite in the cytosol. arsenate reductase (EC 1.20.4.1), no gene assigned.
- ATP + 1,2-Diacyl-sn-glycerol didodecanoyl -> ADP + 1,2-didodecanoyl-sn-glycerol 3-phosphate in the cytosol. diacylglycerol kinase (n-C12:0) (EC 2.7.1.107), no gene assigned.
- ATP + 1,2-Diacyl-sn-glycerol ditetradecanoyl -> ADP + 1,2-ditetradecanoyl-sn-glycerol 3-phosphate in the cytosol. diacylglycerol kinase (n-C14:0) (EC 2.7.1.107), no gene assigned.
- ATP + 1,2-Diacyl-sn-glycerol ditetradec-7-enoyl -> ADP + 1,2-ditetradec-7-enoyl-sn-glycerol 3-phosphate in the cytosol. diacylglycerol kinase (n-C14:1) (EC 2.7.1.107), no gene assigned.
- ATP + 1,2-Diacyl-sn-glycerol dihexadecanoyl -> ADP + 1,2-dihexadecanoyl-sn-glycerol 3-phosphate in the cytosol. diacylglycerol kinase (n-C16:0) (EC 2.7.1.107), no gene assigned.
- ATP + 1,2-Diacyl-sn-glycerol dihexadec-9-enoyl -> ADP + 1,2-dihexadec-9-enoyl-sn-glycerol 3-phosphate in the cytosol. diacylglycerol kinase (n-C16:1) (EC 2.7.1.107), no gene assigned.
- ATP + 1,2-Diacyl-sn-glycerol dioctadecanoyl -> ADP + 1,2-dioctadecanoyl-sn-glycerol 3-phosphate in the cytosol. diacylglycerol kinase (n-C18:0) (EC 2.7.1.107), no gene assigned.
- ATP + 1,2-Diacyl-sn-glycerol dioctadec-11-enoyl -> ADP + 1,2-dioctadec-11-enoyl-sn-glycerol 3-phosphate in the cytosol. diacylglycerol kinase (n-C18:1) (EC 2.7.1.107), no gene assigned.
- H2O + (2E)-Octadecenoyl-CoA -> (S)-3-Hydroxyoctadecanoyl-CoA in the cytosol. 3-hydroxyacyl-CoA dehydratase (3-hydroxyoctadecanoyl-CoA) (EC 4.2.1.17), no gene assigned.
- ATP + CoA + H+ + Decanoate -> PPi + AMP + Decanoyl-CoA in the cytosol. fatty-acid-CoA ligase (decanoate transport via vectoral Co-A coupling) (EC 6.2.1.3), no gene assigned.
- ATP + CoA + H+ + Hexanoate -> PPi + AMP + Hexanoyl-CoA in the cytosol. fatty-acid-CoA ligase (hexanoate transport via vectoral Co-A coupling) (EC 6.2.1.3), no gene assigned.
- ATP + CoA + H+ + octanoate -> PPi + AMP + Octanoyl-CoA in the cytosol. fatty-acid-CoA ligase (octanoate transport via vectoral Co-A coupling) (EC 6.2.1.3), no gene assigned.
- H2O + Glycerophosphoserine -> L-Serine + Glycerol-3-phosphate in the cytosol. Glycerophosphodiester phosphodiesterase (Glycerophosphoserine) (EC 3.1.4.46), no gene assigned.
- H2O + 1-Acyl-sn-glycero-3-phosphoethanolamine dodecanoyl -> H+ + Glycerophosphoethanolamine + ddca in the cytosol. Lysophospholipase L1 (2-acylglycerophosphoethanolamine, n-C12:0) (periplasm) (EC 3.1.1.5), no gene assigned.
- H2O + 1-Acyl-sn-glycero-3-phosphoethanolamine tetradecanoyl -> H+ + Glycerophosphoethanolamine + Myristic acid in the cytosol. Lysophospholipase L1 (2-acylglycerophosphoethanolamine, n-C14:0) (periplasm) (EC 3.1.1.5), no gene assigned.
- H2O + 1-Acyl-sn-glycero-3-phosphoethanolamine tetradec-7-enoyl -> H+ + Glycerophosphoethanolamine + tetradecenoate in the cytosol. Lysophospholipase L1 (2-acylglycerophosphoethanolamine, n-C14:1) (periplasm) (EC 3.1.1.5), no gene assigned.
- H2O + 1-Acyl-sn-glycero-3-phosphoethanolamine hexadecanoyl -> H+ + Palmitate + Glycerophosphoethanolamine in the cytosol. Lysophospholipase L1 (2-acylglycerophosphoethanolamine, n-C16:0) (periplasm) (EC 3.1.1.5), no gene assigned.
- H2O + 1-Acyl-sn-glycero-3-phosphoethanolamine hexadec-9-enoyl -> H+ + Glycerophosphoethanolamine + hexadecenoate in the cytosol. Lysophospholipase L1 (2-acylglycerophosphoethanolamine, n-C16:1) (periplasm) (EC 3.1.1.5), no gene assigned.
- H2O + H+ + L-2-Lysophosphatidylethanolamine -> Glycerophosphoethanolamine + ocdca in the cytosol. Lysophospholipase L1 (2-acylglycerophosphoethanolamine, n-C18:0) (periplasm) (EC 3.1.1.5), no gene assigned.
- H2O + L-2-Lysophosphatidylethanolamine -> H+ + Glycerophosphoethanolamine + octadecenoate in the cytosol. Lysophospholipase L1 (2-acylglycerophosphoethanolamine, n-C18:1) (periplasm) (EC 3.1.1.5), no gene assigned.
- H2O + 1-Acyl-sn-glycero-3-phosphoglycerol dodecanoyl -> H+ + ddca + Glycerophosphoglycerol in the cytosol. Lysophospholipase L1 (2-acylglycerophosphoglycerol, n-C12:0) (periplasm) (EC 3.1.1.5), no gene assigned.
- H2O + Glycerophosphoglycerol -> Glycerol-3-phosphate + Glycerol in the cytosol. Glycerophosphodiester phosphodiesterase (Glycerophosphoglycerol) (EC 3.1.4.46), no gene assigned.
- H2O + 1-Acyl-sn-glycero-3-phosphoglycerol tetradecanoyl -> H+ + Glycerophosphoglycerol + Myristic acid in the cytosol. Lysophospholipase L1 (2-acylglycerophosphoglycerol, n-C14:0) (periplasm) (EC 3.1.1.5), no gene assigned.
- H2O + 1-Acyl-sn-glycero-3-phosphoglycerol tetradec-7-enoyl -> H+ + Glycerophosphoglycerol + tetradecenoate in the cytosol. Lysophospholipase L1 (2-acylglycerophosphoglycerol, n-C14:1) (periplasm) (EC 3.1.1.5), no gene assigned.
- H2O + 1-Acyl-sn-glycero-3-phosphoglycerol hexadecanoyl -> H+ + Palmitate + Glycerophosphoglycerol in the cytosol. Lysophospholipase L1 (2-acylglycerophosphoglycerol, n-C16:0) (periplasm) (EC 3.1.1.5), no gene assigned.
- H2O + 1-Acyl-sn-glycero-3-phosphoglycerol hexadec-9-enoyl -> H+ + Glycerophosphoglycerol + hexadecenoate in the cytosol. Lysophospholipase L1 (2-acylglycerophosphoglycerol, n-C16:1) (periplasm) (EC 3.1.1.5), no gene assigned.
- H2O + 1-Acyl-sn-glycero-3-phosphoglycerol octadecanoyl -> H+ + ocdca + Glycerophosphoglycerol in the cytosol. Lysophospholipase L1 (2-acylglycerophosphoglycerol, n-C18:0) (periplasm) (EC 3.1.1.5), no gene assigned.
- H2O + 1-Acyl-sn-glycero-3-phosphoglycerol octadec-11-enoyl -> H+ + Glycerophosphoglycerol + octadecenoate in the cytosol. Lysophospholipase L1 (2-acylglycerophosphoglycerol, n-C18:1) (periplasm) (EC 3.1.1.5), no gene assigned.
- H2O + 2-dodecanoyl-sn-glycerol 3-phosphate -> H+ + Glycerol-3-phosphate + ddca in the cytosol. Lysophospholipase L2 (2-acylglycerophosphotidate, n-C12:0) (EC 3.1.1.5), no gene assigned.
- H2O + 2-tetradecanoyl-sn-glycerol 3-phosphate -> H+ + Glycerol-3-phosphate + Myristic acid in the cytosol. Lysophospholipase L2 (2-acylglycerophosphotidate, n-C14:0) (EC 3.1.1.5), no gene assigned.
- H2O + 2-tetradec-7-enoyl-sn-glycerol 3-phosphate -> H+ + Glycerol-3-phosphate + tetradecenoate in the cytosol. Lysophospholipase L2 (2-acylglycerophosphotidate, n-C14:1) (EC 3.1.1.5), no gene assigned.
- H2O + 2-hexadecanoyl-sn-glycerol 3-phosphate -> H+ + Glycerol-3-phosphate + Palmitate in the cytosol. Lysophospholipase L2 (2-acylglycerophosphotidate, n-C16:0) (EC 3.1.1.5), no gene assigned.
- H2O + 2-hexadec-9-enoyl-sn-glycerol 3-phosphate -> H+ + Glycerol-3-phosphate + hexadecenoate in the cytosol. Lysophospholipase L2 (2-acylglycerophosphotidate, n-C16:1) (EC 3.1.1.5), no gene assigned.
- H2O + 2-octadecanoyl-sn-glycerol 3-phosphate -> H+ + Glycerol-3-phosphate + ocdca in the cytosol. Lysophospholipase L2 (2-acylglycerophosphotidate, n-C18:0) (EC 3.1.1.5), no gene assigned.
- H2O + 2-octadec-11-enoyl-sn-glycerol 3-phosphate -> H+ + Glycerol-3-phosphate + octadecenoate in the cytosol. Lysophospholipase L2 (2-acylglycerophosphotidate, n-C18:1) (EC 3.1.1.5), no gene assigned.
- H2O + 2-Acyl-sn-glycero-3-phosphoethanolamine dodecanoyl -> H+ + Glycerophosphoethanolamine + ddca in the cytosol. Lysophospholipase L2 (2-acylglycerophosphoethanolamine, n-C12:0) (EC 3.1.1.5), no gene assigned.
- H2O + 2-Acyl-sn-glycero-3-phosphoethanolamine tetradecanoyl -> H+ + Glycerophosphoethanolamine + Myristic acid in the cytosol. Lysophospholipase L2 (2-acylglycerophosphoethanolamine, n-C14:0) (EC 3.1.1.5), no gene assigned.
- H2O + 2-Acyl-sn-glycero-3-phosphoethanolamine tetradec-7-enoyl -> H+ + Glycerophosphoethanolamine + tetradecenoate in the cytosol. Lysophospholipase L2 (2-acylglycerophosphoethanolamine, n-C14:1) (EC 3.1.1.5), no gene assigned.
- H2O + 2-Acyl-sn-glycero-3-phosphoethanolamine (n-C16:0) -> H+ + Palmitate + Glycerophosphoethanolamine in the cytosol. Lysophospholipase L2 (2-acylglycerophosphoethanolamine, n-C16:0) (EC 3.1.1.5), no gene assigned.
- H2O + 2-Acyl-sn-glycero-3-phosphoethanolamine hexadec-9-enoyl -> H+ + Glycerophosphoethanolamine + hexadecenoate in the cytosol. Lysophospholipase L2 (2-acylglycerophosphoethanolamine, n-C16:1) (EC 3.1.1.5), no gene assigned.
- H2O + 2-Acyl-sn-glycero-3-phosphoethanolamine (n-C18:0) -> H+ + Glycerophosphoethanolamine + ocdca in the cytosol. Lysophospholipase L2 (2-acylglycerophosphoethanolamine, n-C18:0) (EC 3.1.1.5), no gene assigned.
- H2O + 2-Acyl-sn-glycero-3-phosphoethanolamine octadec-11-enoyl -> H+ + Glycerophosphoethanolamine + octadecenoate in the cytosol. Lysophospholipase L2 (2-acylglycerophosphoethanolamine, n-C18:1) (EC 3.1.1.5), no gene assigned.
- H2O + 2-Acyl-sn-glycero-3-phosphoglycerol dodecanoyl -> H+ + ddca + Glycerophosphoglycerol in the cytosol. Lysophospholipase L2 (2-acylglycerophosphoglycerol, n-C12:0) (EC 3.1.1.5), no gene assigned.
- H2O + 2-Acyl-sn-glycero-3-phosphoglycerol tetradecanoyl -> H+ + Glycerophosphoglycerol + Myristic acid in the cytosol. Lysophospholipase L2 (2-acylglycerophosphoglycerol, n-C14:0) (EC 3.1.1.5), no gene assigned.
- H2O + 2-Acyl-sn-glycero-3-phosphoglycerol tetradec-7-enoyl -> H+ + Glycerophosphoglycerol + tetradecenoate in the cytosol. Lysophospholipase L2 (2-acylglycerophosphoglycerol, n-C14:1) (EC 3.1.1.5), no gene assigned.
- H2O + 2-Acyl-sn-glycero-3-phosphoglycerol hexadecanoyl -> H+ + Palmitate + Glycerophosphoglycerol in the cytosol. Lysophospholipase L2 (2-acylglycerophosphoglycerol, n-C16:0) (EC 3.1.1.5), no gene assigned.
- H2O + 2-Acyl-sn-glycero-3-phosphoglycerol hexadec-9-enoyl -> H+ + Glycerophosphoglycerol + hexadecenoate in the cytosol. Lysophospholipase L2 (2-acylglycerophosphoglycerol, n-C16:1) (EC 3.1.1.5), no gene assigned.
- H2O + 2-Acyl-sn-glycero-3-phosphoglycerol octadecanoyl -> H+ + ocdca + Glycerophosphoglycerol in the cytosol. Lysophospholipase L2 (2-acylglycerophosphoglycerol, n-C18:0) (EC 3.1.1.5), no gene assigned.
- H2O + 2-Acyl-sn-glycero-3-phosphoglycerol octadec-11-enoyl -> H+ + Glycerophosphoglycerol + octadecenoate in the cytosol. Lysophospholipase L2 (2-acylglycerophosphoglycerol, n-C18:1) (EC 3.1.1.5), no gene assigned.
- ATP + L-Lysine + H+ + tRNA(Lys) -> PPi + AMP + L-Lysine-tRNA (Lys) in the cytosol. Lysyl-tRNA synthetase (EC 6.1.1.6), no gene assigned.
- H2O + two disacharide linked murein units, pentapeptide crosslinked tetrapeptide (A2pm->D-ala) (middle of chain) <-> Ala-Ala + two disacharide linked murein units, tripeptide crosslinked tetrapeptide (A2pm->D-ala) (middle of chain) in the cytosol. murein L,D-carboxypeptidase (murein5px4p) (periplasm) (EC 3.4.17.13), no gene assigned.
- H2O + two linked disacharide pentapeptide murein units (uncrosslinked, middle of chain) <-> Ala-Ala + two linked disacharide pentapeptide and tripeptide murein units (uncrosslinked, middle of chain) in the cytosol. murein L,D-carboxypeptidase (murein5p5p) (periplasm) (EC 3.4.17.13), no gene assigned.
- H2O + dIMP -> Phosphate + H+ + Deoxyinosine in the cytosol. 5'-nucleotidase (dIMP) (EC 3.1.3.5), no gene assigned.
- H2O + GTP -> H+ + Guanosine + Triphosphate in the cytosol. Nucleoside triphosphate tripolyhydrolase (EC 3.1.5.1), no gene assigned.
- H2O + UDP-N-acetylglucosamine -> UMP + N-Acetyl-D-glucosamine1-phosphate in the cytosol. UDP-N-acetyl-D-glucosamine pyrophosphohydrolase (periplasm) (EC 3.6.1.45), no gene assigned.
- H2O + UDP-galactose -> UMP + D-Galactose 1-phosphate in the cytosol. UDPgalactose pyrophosphohydrolase (EC 3.6.1.45), no gene assigned.
- H2O + UDPglucuronate -> UMP + D-Glucuronate 1-phosphate in the cytosol. UDP-D-glucuronate pyrophosphohydrolase (periplasm) (EC 3.6.1.45), no gene assigned.
- NADH + H+ + L-Sorbose -> NAD + D-Gulitol in the cytosol. L-sorbitol dehydrogenase (L-sorbose-producing) (EC 1.1.1.14), no gene assigned.
- Amylose <-> Glycogen in the cytosol. 1,4-alpha-glucan branching enzyme (EC 2.4.1.18), no gene assigned.
- Phosphate + H+ + Glycogen <-> Glucose-1-phosphate + glycogen(n-1) in the cytosol. cpd00155 phosphorylase (EC 2.4.1.1), no gene assigned.
- Phosphate + H+ + branching glycogen <-> Glucose-1-phosphate + glycogen(n-1)branch in the cytosol. glycogen phosphorylase (EC 2.4.1.1), no gene assigned.
- ADPglucose + glycogen(n-1) <-> ADP + Glycogen in the cytosol. glycogen synthase (ADPGlc) (EC 2.4.1.21), no gene assigned.
- Glycogen <-> branching glycogen in the cytosol. 1,4-alpha-glucan branching enzyme (glycogen -> bglycogen) (EC 2.4.1.18), no gene assigned.
- 2-Methylcitrate -> Pyruvate + Succinate in the cytosol. methyisocitrate lyase, mitochondrial (EC 4.1.3.30), no gene assigned.
- NADH + L-Glutamyl 5-phosphate <-> NAD + Phosphate + L-Glutamate5-semialdehyde in the cytosol. glutamate-5-semialdehyde dehydrogenase (EC 1.2.1.41), no gene assigned.
- ATP + CoA + H+ + hexacosanoate -> PPi + AMP + Hexacosanoyl-CoA in the cytosol. fatty-acid--CoA ligase (n-C26:0), peroxisomal (EC 6.2.1.3), no gene assigned.
- ATP + CoA + H+ + tetracosanoate -> PPi + AMP + Lignoceroyl-CoA in the cytosol. fatty-acid--CoA ligase (n-C24:0), peroxisomal (EC 6.2.1.3), no gene assigned.
- ATP + CoA + H+ + octadecynoate -> PPi + AMP + Octadecynoyl-CoA in the cytosol. fatty-acid--CoA ligase (octadecynoate) (EC 6.2.1.3), no gene assigned.
- H2O + trans-Hexacos-2-enoyl-CoA <-> (S)-3-Hydroxyhexacosyl-CoA in the cytosol. 3-hydroxyacyl-CoA dehydratase (3-hydroxyhexacosyl-CoA), peroxisomal (EC 4.2.1.17), no gene assigned.
- AIR -> Phosphate + Glycolaldehyde + Toxopyrimidine in the cytosol. 4-amino-5-hydroxymethyl-2-methylpyrimidine synthetase, no gene assigned.
- 2,3-Dihydroxy-3-methylvalerate -> H2O + (R)-2-Oxo-3-methylpentanoate in the cytosol. dihydroxy-acid dehydratase (2,3-dihydroxy-3-methylpentanoate) (EC 4.2.1.9), no gene assigned.
- Starch <-> Dextrin in the cytosol. alpha-amylase (EC 3.2.1.1), no gene assigned.
- H2O + Salicin-6P -> D-glucose-6-phosphate + Saligenin in the cytosol. Salicin 6-phosphate glucohydrolase (EC 3.2.1.86), no gene assigned.
- H2O + 1,4-beta-D-Xylan <-> Xylose in the cytosol. xylan 1,4-beta-xylosidase (EC 3.2.1.37), no gene assigned.
- ATP + CoA + Fatty acid (Iso-C16:1) -> PPi + AMP + Iso-C16:1 CoA in the cytosol. fatty-acid--CoA ligase (Iso-C16:1) (EC 6.2.1.3), no gene assigned.
- ATP + CoA + Fatty acid (Anteiso-C17:1) -> PPi + AMP + Anteiso-C17:1 CoA in the cytosol. fatty-acid--CoA ligase (anteiso-C17:1) (EC 6.2.1.3), no gene assigned.
- ATP + CoA + Fatty acid (Iso-C17:1) -> PPi + AMP + Iso-C17:1 CoA in the cytosol. fatty-acid--CoA ligase (Iso-C17:1) (EC 6.2.1.3), no gene assigned.
- H2O + CMP + H+ -> NH3 + UMP in the cytosol. dCMP deaminase (CMP) (EC 3.5.4.12), no gene assigned.
- NAD + GTP -> NADP + GDP in the cytosol. NAD kinase (GTP) (EC 2.7.1.23), no gene assigned.
- NAD + dGTP -> NADP + dGDP in the cytosol. NAD kinase (dGTP) (EC 2.7.1.23), no gene assigned.
- NAD + TTP -> NADP + dTDP in the cytosol. NAD kinase (dTTP) (EC 2.7.1.23), no gene assigned.
- 3 H2O + 2,3-diketo5-methylthio-1-phosphopentane -> Phosphate + Formate + 7 H+ + 4-methylthio 2-oxobutyrate in the cytosol. 2,3-diketo-5-methylthio-1-phosphopentane degradation reaction, no gene assigned.
- ATP + 1,2-Diisoheptadecanoyl-sn-glycerol -> ADP + 1,2-diisoheptadecanoyl-sn-glycerol 3-phosphate in the cytosol. isoheptadecanoyl-Diacylglycerol kinase (EC 2.7.1.107), no gene assigned.
- ATP + 1,2-Dianteisoheptadecanoyl-sn-glycerol -> ADP + 1,2-dianteisoheptadecanoyl-sn-glycerol 3-phosphate in the cytosol. anteisoheptadecanoyl-Diacylglycerol kinase (EC 2.7.1.107), no gene assigned.
- ATP + 1,2-Diisotetradecanoyl-sn-glycerol -> ADP + 1,2-diisotetradecanoyl-sn-glycerol 3-phosphate in the cytosol. isotetradecanoyl-Diacylglycerol kinase (EC 2.7.1.107), no gene assigned.
- ATP + 1,2-Diisopentadecanoyl-sn-glycerol -> ADP + 1,2-diisopentadecanoyl-sn-glycerol 3-phosphate in the cytosol. isopentadecanoyl-Diacylglycerol kinase (EC 2.7.1.107), no gene assigned.
- ATP + 1,2-Dianteisopentadecanoyl-sn-glycerol -> ADP + 1,2-dianteisopentadecanoyl-sn-glycerol 3-phosphate in the cytosol. anteisopentadecanoyl-Diacylglycerol kinase (EC 2.7.1.107), no gene assigned.
- ATP + 1,2-Diisohexadecanoyl-sn-glycerol -> ADP + 1,2-diisohexadecanoyl-sn-glycerol 3-phosphate in the cytosol. isohexadecanoyl-Diacylglycerol kinase (EC 2.7.1.107), no gene assigned.
- ATP + CoA + H+ + fa1 -> PPi + AMP + Iso-C14:0 CoA in the cytosol. fatty-acid--CoA ligase (Iso-C14:0) (EC 6.2.1.3), no gene assigned.
- ATP + CoA + H+ + fa4 -> PPi + AMP + Anteiso-C15:0 CoA in the cytosol. fatty-acid--CoA ligase (anteiso-C15:0) (EC 6.2.1.3), no gene assigned.
- ATP + CoA + H+ + fa3 -> PPi + AMP + Iso-C15:0 CoA in the cytosol. fatty-acid--CoA ligase (Iso-C15:0) (EC 6.2.1.3), no gene assigned.
- ATP + CoA + H+ + fa6 -> PPi + AMP + Iso-C16:0 CoA in the cytosol. fatty-acid--CoA ligase (Iso-C16:0) (EC 6.2.1.3), no gene assigned.
- ATP + CoA + H+ + fa12 -> PPi + AMP + Anteiso-C17:0 CoA in the cytosol. fatty-acid--CoA ligase (anteiso-C17:0) (EC 6.2.1.3), no gene assigned.
- ATP + CoA + H+ + fa11 -> PPi + AMP + Iso-C17:0 CoA in the cytosol. fatty-acid--CoA ligase (Iso-C17:0) (EC 6.2.1.3), no gene assigned.
- S-Adenosyl-L-methionine + tRNA guanine -> S-Adenosyl-homocysteine + H+ + tRNA containing N1-methylguanine in the cytosol. S-Adenosyl-L-methionine:tRNA (guanine-N1-)-methyltransferase (EC 2.1.1.31), no gene assigned.
- S-Adenosyl-L-methionine + tRNA guanine -> S-Adenosyl-homocysteine + tRNA containing N7-methylguanine in the cytosol. S-Adenosyl-L-methionine:tRNA (guanine-N7-)-methyltransferase (EC 2.1.1.33), no gene assigned.
- H2O + Penicillin G -> H+ + Benzylpenicilloic acid in the cytosol. rxn11599 (EC 3.5.2.6), no gene assigned.
- Fe2+ + Protoporphyrin <-> Heme + 2 H+ in the cytosol. ferrochelatase, no gene assigned.
- PPi + AICAR <-> PRPP + C04051 in the cytosol. adenine phosphoribosyltransferase (EC 2.4.2.7), no gene assigned.
- H2O + Crotonyl-CoA <-> 3-Hydroxybutyryl-CoA in the cytosol. 3-Hydroxybutyryl-CoA-hydratase, no gene assigned.
- NAD + 3-Hydroxybutyryl-CoA <-> NADH + H+ + Acetoacetyl-CoA in the cytosol. 3-Hydroxybutyryl-CoA-reductase, no gene assigned.
- NADP + H+ + ferrodoxin (reduced form 4:2) <-> NADPH + ferrodoxin (oxidized form 4:2) in the cytosol. ferredoxin-NADP reductase (EC 1.18.1.2), no gene assigned.
- L-Proline + Ubiquinone-8 -> H+ + 1-Pyrroline-5-carboxylate + Ubiquinol-8 in the cytosol. proline oxidase (EC 1.5.1.2), no gene assigned.
- 2 Undecaprenyl-diphospho-N-acetylmuramoyl--N-acetylglucosamine-L-ala-D-glu-meso-2-6-diaminopimeloyl-D-ala-D-ala -> 2 H+ + 2 Bactoprenyl diphosphate + two linked disacharide pentapeptide murein units (uncrosslinked, middle of chain) in the cytosol. Peptidoglycan subunit synthesis, no gene assigned.
- ATP + tRNA uridine + C15812 <-> PPi + AMP + C15811 + tRNA containing s2U in the cytosol. [enzyme]-S-sulfanylcysteine:tRNA-uridine sulfurtransferase(ATP-hydrolysing) (EC 2.8.1.4), no gene assigned.